Purine and Pyrimidine Biosynthesis in Ancylobacter rudongensis CGMCC 1 1761
Subsystem of EMBL GEMs Ancylobacter rudongensis CGMCC 1 1761, a genome-scale metabolic model of Ancylobacter rudongensis CGMCC 1 1761. It holds 22 reactions and 25 genes.
The model file names no subsystems; reactions are grouped by the subsystem or pathway that their identifiers have in BiGG, VMH, KEGG or MetaCyc, so a group may be only a fragment of its pathway.

1. Adenylosuccinate synthase (ADSS), EC 6.3.4.4
   L-Aspartate + GTP + IMP → N6-(1,2-Dicarboxyethyl)-AMP + GDP + 2 H+ + Phosphate  (cytosol)
   Genes: WP_091441720.1

2. Adenylsuccinate lyase (ADSL1r), EC 4.3.2.2
   N6-(1,2-Dicarboxyethyl)-AMP ⇌ AMP + Fumarate  (cytosol)
   Genes: WP_091436412.1

3. Adenylosuccinate lyase (ADSL2r), EC 4.3.2.2
   (S)-2-[5-Amino-1-(5-phospho-D-ribosyl)imidazole-4-carboxamido]succinate ⇌ 5-Amino-1-(5-Phospho-D-ribosyl)imidazole-4-carboxamide + Fumarate  (cytosol)
   Genes: WP_091436412.1

4. Phosphoribosylaminoimidazolecarboxamide formyltransferase (AICART), EC 2.1.2.3
   10-Formyltetrahydrofolate + 5-Amino-1-(5-Phospho-D-ribosyl)imidazole-4-carboxamide ⇌ 5-Formamido-1-(5-phospho-D-ribosyl)imidazole-4-carboxamide + 5,6,7,8-Tetrahydrofolate  (cytosol)
   Genes: WP_091441832.1

5. IMP cyclohydrolase (IMPC), EC 3.5.4.10
   H2O + IMP ⇌ 5-Formamido-1-(5-phospho-D-ribosyl)imidazole-4-carboxamide  (cytosol)
   Genes: WP_091441832.1

6. Phosphoribosylglycinamide formyltransferase (GARFT), EC 2.1.2.2
   10-Formyltetrahydrofolate + N1-(5-Phospho-D-ribosyl)glycinamide ⇌ N2-Formyl-N1-(5-phospho-D-ribosyl)glycinamide + H+ + 5,6,7,8-Tetrahydrofolate  (cytosol)
   Genes: WP_091442916.1

7. Phosphoribosylformylglycinamidine synthase (PRFGS), EC 6.3.5.3
   ATP + N2-Formyl-N1-(5-phospho-D-ribosyl)glycinamide + L-Glutamine + H2O → ADP + 2-(Formamido)-N1-(5-phospho-D-ribosyl)acetamidine + L-Glutamate + H+ + Phosphate  (cytosol)
   Genes: WP_091436405.1 or WP_091436406.1

8. Phosphoribosylaminoimidazole synthase (PRAIS), EC 6.3.3.1
   ATP + 2-(Formamido)-N1-(5-phospho-D-ribosyl)acetamidine → ADP + 5-amino-1-(5-phospho-D-ribosyl)imidazole + 2 H+ + Phosphate  (cytosol)
   Genes: WP_091443164.1

9. Phosphoribosylaminoimidazole carboxylase (AIRC2), EC 6.3.4.18
   5-amino-1-(5-phospho-D-ribosyl)imidazole + ATP + Bicarbonate → 5-phosphoribosyl-5-carboxyaminoimidazole + ADP + H+ + Phosphate  (cytosol)
   Genes: WP_091442206.1

10. Phosphoribosylaminoimidazole carboxylase (mutase rxn) (AIRC3), EC 5.4.99.18
   5-amino-1-(5-phospho-D-ribosyl)imidazole-4-carboxylate ⇌ 5-phosphoribosyl-5-carboxyaminoimidazole  (cytosol)
   Genes: WP_091441539.1 or WP_091442206.1

11. Aspartate carbamoyltransferase (ASPCT), EC 2.1.3.2
   L-Aspartate + Carbamoyl phosphate → N-Carbamoyl-L-aspartate + H+ + Phosphate  (cytosol)
   Genes: WP_091444518.1

12. Dihydroorotase (DHORTS), EC 3.5.2.3
   (S)-Dihydroorotate + H2O ⇌ N-Carbamoyl-L-aspartate + H+  (cytosol)
   Genes: WP_091437218.1 or WP_091439773.1 or WP_091444392.1

13. CTP synthase (glutamine) (CTPS2), EC 6.3.4.2
   ATP + L-Glutamine + H2O + UTP → ADP + CTP + L-Glutamate + 2 H+ + Phosphate  (cytosol)
   Genes: WP_091436768.1

14. Dihydoorotic acid dehydrogenase (quinone8) (DHORD2)
   (S)-Dihydroorotate + Ubiquinone-8 → Orotate + Ubiquinol-8  (cytosol)

15. Orotate phosphoribosyltransferase (ORPT), EC 2.4.2.10
   Orotidine 5'-phosphate + Diphosphate ⇌ Orotate + 5-Phospho-alpha-D-ribose 1-diphosphate  (cytosol)
   Genes: WP_091437163.1

16. Glutamine phosphoribosyldiphosphate amidotransferase (GLUPRT), EC 2.4.2.14
   L-Glutamine + H2O + 5-Phospho-alpha-D-ribose 1-diphosphate → L-Glutamate + Diphosphate + 5-Phospho-beta-D-ribosylamine  (cytosol)
   Genes: WP_091437346.1 or WP_091437591.1 or WP_091442831.1

17. Phosphoribosylglycinamide synthase (PRAGSr), EC 6.3.4.13
   ATP + Glycine + 5-Phospho-beta-D-ribosylamine ⇌ ADP + N1-(5-Phospho-D-ribosyl)glycinamide + H+ + Phosphate  (cytosol)
   Genes: WP_091439673.1 or WP_091443164.1

18. IMP dehydrogenase (IMPD), EC 1.1.1.205
   H2O + IMP + Nicotinamide adenine dinucleotide → H+ + Nicotinamide adenine dinucleotide - reduced + Xanthosine 5'-phosphate  (cytosol)
   Genes: WP_091444538.1 or WP_091444761.1

19. GMP synthase (GMPS), EC 6.3.5.2
   ATP + Ammonium + Xanthosine 5'-phosphate → AMP + GMP + 2 H+ + Diphosphate  (cytosol)
   Genes: WP_091442413.1 or WP_091444544.1

20. GMP synthase (GMPS2), EC 6.3.5.2
   ATP + L-Glutamine + H2O + Xanthosine 5'-phosphate → AMP + L-Glutamate + GMP + 2 H+ + Diphosphate  (cytosol)
   Genes: WP_091442413.1 or WP_091444544.1

21. Orotidine-5'-phosphate decarboxylase (OMPDC), EC 4.1.1.23
   H+ + Orotidine 5'-phosphate → CO2 + UMP  (cytosol)
   Genes: WP_091439561.1

22. Phosphoribosylaminoimidazolesuccinocarboxamide synthase (PRASCSi), EC 6.3.2.6
   5-amino-1-(5-phospho-D-ribosyl)imidazole-4-carboxylate + L-Aspartate + ATP → (S)-2-[5-Amino-1-(5-phospho-D-ribosyl)imidazole-4-carboxamido]succinate + ADP + H+ + Phosphate  (cytosol)
   Genes: WP_026221476.1